Pathway: Amyotrophic lateral sclerosis - Antechinus flavipes (yellow-footed antechinus)
KEGG pathway afz05014
Organism: Antechinus flavipes (yellow-footed antechinus) (Eukaryotes > Animals > Mammals > other Metatheria)
Genes are placed on KEGG's reference pathway by orthology. The organism may not use every step.
Class: Human Diseases > Neurodegenerative disease

Interactions and regulation (reference wiring, genes placed by orthology)
APAF1 activates CASP9.
CASP9 activates CASP3.
127554938 [CASP1] activates BID.
TARDBP inhibits ND1 group (ND1, ND2, ND3, ND4, ND4L, ND5, ND6, NDUFV1, NDUFV2, NDUFV3, NDUFA2, NDUFA3, NDUFA5, NDUFA6, NDUFA7, NDUFA8, NDUFA9, NDUFA10, NDUFAB1, NDUFA11, NDUFA12, NDUFA13, NDUFB1, NDUFB2, NDUFB3, NDUFB4, NDUFB5, NDUFB6, NDUFB7, NDUFB8, NDUFB9, NDUFB10, NDUFB11, NDUFS1, NDUFS2, NDUFS3, NDUFS4, NDUFS5, NDUFS6, NDUFS7, NDUFS8, NDUFC1, NDUFC2).
BCL2L1 has lost its interaction with 127538855 [CYC]/127554527 [CYC]/127564362 [CYC].
127538855 [CYC]/127554527 [CYC]/127564362 [CYC] activates CASP9.
BAX indirectly activates 127538855 [CYC]/127554527 [CYC]/127564362 [CYC].
BAD indirectly activates 127538855 [CYC]/127554527 [CYC]/127564362 [CYC].
BCL2 binds SOD1.
SOD1 activates Superoxide/Hydrogen peroxide/Peroxynitrite.
SOD1 inhibits BCL2 and VDAC1/127541140 [VDAC1].
SOD1 indirectly inhibits SDHA group (SDHA, SDHB, SDHC, SDHD) and COX3 group (COX3, COX1, COX2, 127551972 [COX5A], 127548819 [COX5B], 127545557 [COX6A], 127556103 [COX6B], 127544329 [COX6C], 127556053 [COX7A], 127561918 [COX7A], 127542331 [COX7B], 127559383 [COX7C], 127541977 [COX8]).
Superoxide/Hydrogen peroxide/Peroxynitrite inhibits SLC1A2.
BCL2 has lost its interaction with 127538855 [CYC]/127554527 [CYC]/127564362 [CYC].
ALS2 binds RAC1.
ALS2 has lost its interaction with RAB5A.
NOS2 activates Nitric oxide.
PINK1 activates PRKN.
The complex of TBK1 + TANK has lost its interaction with OPTN and SQSTM1.
SQSTM1 has lost its interaction with MAP1LC3B/MAP1LC3A/MAP1LC3C.
OPTN has lost its interaction with MAP1LC3B/MAP1LC3A/MAP1LC3C.
MTOR inhibits the complex of ULK1/ULK2 + ATG13 + RB1CC1 + ATG101 by phosphorylation.
The complex of C9orf72 + WDR41 activates RAB8A/RAB39B/127555595 [RAB39B].
RAB1A has lost its interaction with C9orf72.
C9orf72 has lost its interaction with the complex of ULK1/ULK2 + ATG13 + RB1CC1 + ATG101.
AMBRA1 activates the complex of BECN1 + PIK3R4 + NRBF2/127557702 [NRBF2] + PIK3C3 + ATG14 by phosphorylation.
The complex of BECN1 + PIK3R4 + NRBF2/127557702 [NRBF2] + PIK3C3 + ATG14 activates 1-Phosphatidyl-1D-myo-inositol 3-phosphate.
1-Phosphatidyl-1D-myo-inositol 3-phosphate activates WIPI1/WIPI2.
ATG2A/ATG2B binds WIPI1/WIPI2.
SOD1 inhibits the complex of PSMA6 group (PSMA6, PSMA2, PSMA4, PSMA8, PSMA7, PSMA5, PSMA1, PSMA3, PSMB6, PSMB7, PSMB3, PSMB2, PSMB5, PSMB1, PSMB4) + PSMC2 group (PSMC2, PSMC1, PSMC4, PSMC6, PSMC3, PSMC5, PSMD2, PSMD1, PSMD3, PSMD9, PSMD12, PSMD11, PSMD6, PSMD7, PSMD13, PSMD14, PSMD8, ADRM1, SEM1) by phosphorylation.
SOD1 has lost its interaction with PPP3CA group (PPP3CA, PPP3CC, PPP3CB, PPP3R1).
PPP3CA group has lost its interaction with TARDBP.
TARDBP indirectly inhibits the complex of PSMA6 group + PSMC2 group.
The complex of ULK1/ULK2 + ATG13 + ATG101 activates the complex of BECN1 + PIK3R4 + NRBF2/127557702 [NRBF2] + PIK3C3 + ATG14 by phosphorylation.
NCBP1 binds RNA.
NXF1/127543153 [NXF] binds RNA.
127547476 [THOC4] binds RNA.
NXT2/127542896 [NXT1_2]/127542903 [NXT1_2] binds RNA.
SRSF3/SRSF7 binds RNA.
The complex of PRKN + HDAC6 activates TARDBP by ubiquitination.
TARDBP has lost its interaction with RNA.
FUS has lost its interaction with RNA.
ATXN2 has lost its interaction with RNA.
HNRNPA1/HNRNPA2B1 has lost its interaction with RNA.
L-Glutamate activates GRIA1 group (GRIA1, GRIA2, GRIN1, GRIN2A, GRIN2C, GRIN2D, 127538667 [GRIN2B]).
SOD1 inhibits HSPA5 by phosphorylation.
HSPA5 inhibits ATF6, ERN1 and EIF2AK3 by phosphorylation.
ERN1 activates XBP1 and TRAF2.
TRAF2 activates MAP3K5 and 127554934 [CASP12].
ATF6 induces expression of DDIT3.
EIF2AK3 activates EIF2S1.
EIF2S1 activates ATF4.
ATF4 induces expression of DDIT3.
CHCHD10 has lost its interaction with TARDBP.
VAPB inhibits ATF6 by phosphorylation.
TNF activates TNFRSF1A/TNFRSF1B.
TNFRSF1A/TNFRSF1B activates DAXX.
DAXX activates MAP3K5.
MAP3K5 activates MAP2K3 and MAP2K6 by phosphorylation.
MAP2K6 activates MAPK11 group (MAPK11, MAPK12, MAPK13, MAPK14) by phosphorylation.
MAPK11 group phosphorylates NEFL, NEFM and NEFH.
NEFH inhibits KIF5A group (KIF5A, KIF5C, KIF5B, KLC2, KLC1, KLC3, KLC4).
NEFM inhibits KIF5A group.
NEFL inhibits KIF5A group.
MAP2K3 activates MAPK11 group by phosphorylation.
NOS1 activates Nitric oxide.
NRG1 group (NRG1, NRG2, NRG3, NRG4) has lost its interaction with 127557028 [ERBB4].
Copper activates SOD1.
SOD1 activates Hydrogen peroxide.
GPX1/GPX8/GPX7 activates H2O.
CAT activates H2O.
SOD1 activates Hydroxyl radical.
Hydroxyl radical inhibits NEFL, NEFM and NEFH.
SOD1 inhibits NEFL.
PRPH binds NEFL, NEFM and NEFH.
SOD1 inhibits the complex of DCTN1 group (DCTN1, DCTN2, DCTN3, DCTN4, DCTN5, DCTN6, ACTR1B, ACTR1A, ACTR10) + DNAH5 group (DNAH5, DNAH6, DNAH10, DNAH12, DNAH1, DNAH7, DNAH17, DNAH9, DNAH2, DNAH14, DNAH8, DNAH11, DNAH3, DNALI1, DNAI1, DNAI2, DNAL1, DNAL4).

Genes
SDHA (127543575): succinate dehydrogenase (ubiquinone) flavoprotein subunit [K00234; EC 1.3.5.1]
SDHB (127555810): succinate dehydrogenase (ubiquinone) iron-sulfur subunit [K00235; EC 1.3.5.1]
SDHC (127562493): succinate dehydrogenase (ubiquinone) cytochrome b560 subunit [K00236]
SDHD (127554993): succinate dehydrogenase (ubiquinone) membrane anchor subunit [K00237]
127550666: ubiquinol-cytochrome c reductase iron-sulfur subunit [K00411; EC 7.1.1.8]
CYTB (65342088): ubiquinol-cytochrome c reductase cytochrome b subunit [K00412]
127564602: ubiquinol-cytochrome c reductase core subunit 2 [K00415]
127563403: ubiquinol-cytochrome c reductase subunit 6 [K00416]
127544306: ubiquinol-cytochrome c reductase subunit 7 [K00417]
127546320: ubiquinol-cytochrome c reductase subunit 8 [K00418]
127545659: ubiquinol-cytochrome c reductase subunit 9 [K00419]
127545173: ubiquinol-cytochrome c reductase subunit 10 [K00420]
GPX1 (127554844): glutathione peroxidase 1 [K00432; EC 1.11.1.9]
GPX8 (127557404): probable glutathione peroxidase 8 isoform X1 [K00432; EC 1.11.1.9]
GPX7 (127563315): glutathione peroxidase 7 [K00432; EC 1.11.1.9]
PIK3C3 (127543550): phosphatidylinositol 3-kinase catalytic subunit type 3 [K00914; EC 2.7.1.137]
127554938: LOW QUALITY PROTEIN: caspase-1-like [K01370; EC 3.4.22.36]
APAF1 (127564838): apoptotic protease-activating factor 1 [K02084]
ATP8 (65342082): F-type H+-transporting ATPase subunit 8 [K02125]
ATP6 (65342057): F-type H+-transporting ATPase subunit a [K02126]
ATP5PB (127559332): F-type H+-transporting ATPase subunit b [K02127]
ATP5MC3 (127554548): ATP synthase F(0) complex subunit C3, mitochondrial [K02128]
ATP5MC2 (127564220): ATP synthase F(0) complex subunit C2, mitochondrial isoform X1 [K02128]
ATP5PF (127553812): F-type H+-transporting ATPase subunit 6 [K02131]
ATP5F1B (127564577): F-type H+-transporting ATPase subunit beta [K02133; EC 7.1.2.2]
ATP5F1D (127545105): F-type H+-transporting ATPase subunit delta [K02134]
ATP5F1E (127548972): F-type H+-transporting ATPase subunit epsilon [K02135]
ATP5F1C (127539138): F-type H+-transporting ATPase subunit gamma [K02136]
ATP5PO (127553862): F-type H+-transporting ATPase subunit O [K02137]
ATP5PD (127560488): F-type H+-transporting ATPase subunit d [K02138]
BAD (127540994): bcl2-associated agonist of cell death [K02158]
BAX (127556582): apoptosis regulator BAX [K02159]
BCL2 (127543678): apoptosis regulator Bcl-2 [K02161]
CASP3 (127542048): caspase-3 [K02187; EC 3.4.22.56]
COX1 (65342079): cytochrome c oxidase subunit 1 [K02256; EC 7.1.1.9]
COX2 (65342081): cytochrome c oxidase subunit 2 [K02261]
COX3 (65342058): cytochrome c oxidase subunit 3 [K02262]
127551972: cytochrome c oxidase subunit 5a [K02264]
127548819: cytochrome c oxidase subunit 5b [K02265]
127545557: cytochrome c oxidase subunit 6A1, mitochondrial [K02266]
127556103: cytochrome c oxidase subunit 6b [K02267]
127544329: cytochrome c oxidase subunit 6c [K02268]
127556053: cytochrome c oxidase subunit 7A1, mitochondrial-like [K02270]
127561918: cytochrome c oxidase subunit 7A2, mitochondrial [K02270]
127542331: cytochrome c oxidase subunit 7b [K02271]
127559383: cytochrome c oxidase subunit 7c [K02272]
127541977: cytochrome c oxidase subunit 8 [K02273]
DAXX (127561120): death domain-associated protein 6 [K02308]
PSMA1 (127540003): 20S proteasome subunit alpha 6 [K02725; EC 3.4.25.1]
PSMA2 (127549971): 20S proteasome subunit alpha 2 [K02726; EC 3.4.25.1]
PSMA3 (127549573): 20S proteasome subunit alpha 7 [K02727; EC 3.4.25.1]
PSMA4 (127552053): 20S proteasome subunit alpha 3 [K02728; EC 3.4.25.1]
PSMA5 (127559389): 20S proteasome subunit alpha 5 [K02729; EC 3.4.25.1]
PSMA6 (127549756): 20S proteasome subunit alpha 1 [K02730; EC 3.4.25.1]
PSMA8 (127543933): proteasome subunit alpha-type 8 [K02731; EC 3.4.25.1]
PSMA7 (127548991): proteasome subunit alpha type-7 [K02731; EC 3.4.25.1]
PSMB1 (127562468): 20S proteasome subunit beta 6 [K02732; EC 3.4.25.1]
PSMB2 (127555404): 20S proteasome subunit beta 4 [K02734; EC 3.4.25.1]
PSMB3 (127560237): 20S proteasome subunit beta 3 [K02735; EC 3.4.25.1]
PSMB4 (127559072): 20S proteasome subunit beta 7 [K02736; EC 3.4.25.1]
PSMB5 (127551044): 20S proteasome subunit beta 5 [K02737; EC 3.4.25.1]
PSMB6 (127560936): 20S proteasome subunit beta 1 [K02738; EC 3.4.25.1]
PSMB7 (127550562): 20S proteasome subunit beta 2 [K02739; EC 3.4.25.1]
PSMD2 (127563450): 26S proteasome regulatory subunit N1 [K03028]
PSMD14 (127554618): 26S proteasome regulatory subunit N11 [K03030]
PSMD8 (127556170): 26S proteasome regulatory subunit N12 [K03031]
PSMD1 (127563197): 26S proteasome regulatory subunit N2 [K03032]
PSMD3 (127560203): 26S proteasome regulatory subunit N3 [K03033]
PSMD12 (127560577): 26S proteasome regulatory subunit N5 [K03035]
PSMD11 (127558974): 26S proteasome regulatory subunit N6 [K03036]
PSMD6 (127550873): 26S proteasome regulatory subunit N7 [K03037]
PSMD7 (127547730): 26S proteasome regulatory subunit N8 [K03038]
PSMD13 (127541156): 26S proteasome regulatory subunit N9 [K03039]
PSMC2 (127564061): 26S proteasome regulatory subunit T1 [K03061]
PSMC1 (127549413): 26S proteasome regulatory subunit T2 [K03062]
PSMC4 (127556119): 26S proteasome regulatory subunit T3 [K03063]
PSMC6 (127549706): 26S proteasome regulatory subunit T4 [K03064]
PSMC3 (127540006): 26S proteasome regulatory subunit T5 [K03065]
PSMC5 (127560427): 26S proteasome regulatory subunit T6 [K03066]
TNF (127559172): tumor necrosis factor superfamily, member 2 [K03156]
TNFRSF1A (127538963): tumor necrosis factor receptor superfamily member 1A [K03158]
TRAF2 (127549124): TNF receptor-associated factor 2 isoform X1 [K03173; EC 2.3.2.27]
EIF2S1 (127549650): eukaryotic translation initiation factor 2 subunit 1 [K03237]
CAT (127539793): catalase [K03781; EC 1.11.1.6]
ND1 (65342071): NADH-ubiquinone oxidoreductase chain 1 [K03878; EC 7.1.1.2]
ND2 (65342074): NADH-ubiquinone oxidoreductase chain 2 [K03879; EC 7.1.1.2]
ND3 (65342083): NADH-ubiquinone oxidoreductase chain 3 [K03880; EC 7.1.1.2]
ND4 (65342061): NADH-ubiquinone oxidoreductase chain 4 [K03881; EC 7.1.1.2]
ND4L (65342084): NADH-ubiquinone oxidoreductase chain 4L [K03882; EC 7.1.1.2]
ND5 (65342087): NADH-ubiquinone oxidoreductase chain 5 [K03883; EC 7.1.1.2]
ND6 (65342063): NADH-ubiquinone oxidoreductase chain 6 [K03884; EC 7.1.1.2]
NDUFS1 (127553190): NADH dehydrogenase (ubiquinone) Fe-S protein 1 [K03934; EC 7.1.1.2]
NDUFS2 (127562486): NADH dehydrogenase (ubiquinone) Fe-S protein 2 [K03935; EC 7.1.1.2]
NDUFS3 (127540474): NADH dehydrogenase (ubiquinone) Fe-S protein 3 [K03936; EC 7.1.1.2]
NDUFS4 (127557292): NADH dehydrogenase (ubiquinone) Fe-S protein 4 [K03937]
NDUFS5 (127555456): NADH dehydrogenase (ubiquinone) Fe-S protein 5 [K03938]
NDUFS6 (127543595): NADH dehydrogenase (ubiquinone) Fe-S protein 6 [K03939]
NDUFS7 (127545117): NADH dehydrogenase (ubiquinone) Fe-S protein 7 [K03940; EC 7.1.1.2]
NDUFS8 (127542056): NADH dehydrogenase (ubiquinone) Fe-S protein 8 [K03941; EC 7.1.1.2]
NDUFV1 (127539745): NADH dehydrogenase (ubiquinone) flavoprotein 1 [K03942; EC 7.1.1.2]
NDUFV2 (127544020): NADH dehydrogenase (ubiquinone) flavoprotein 2 [K03943; EC 7.1.1.2]
NDUFV3 (127553793): NADH dehydrogenase (ubiquinone) flavoprotein 3 [K03944]
NDUFA2 (127550006): NADH dehydrogenase (ubiquinone) 1 alpha subcomplex subunit 2 [K03946]
NDUFA3 (127556511): NADH dehydrogenase (ubiquinone) 1 alpha subcomplex subunit 3 [K03947]
NDUFA5 (127564243): NADH dehydrogenase (ubiquinone) 1 alpha subcomplex subunit 5 [K03949]
NDUFA6 (127538482): NADH dehydrogenase (ubiquinone) 1 alpha subcomplex subunit 6 [K03950]
NDUFA7 (127545297): NADH dehydrogenase (ubiquinone) 1 alpha subcomplex subunit 7 [K03951]
NDUFA8 (127550545): NADH dehydrogenase (ubiquinone) 1 alpha subcomplex subunit 8 [K03952]
NDUFA9 (127539054): NADH dehydrogenase (ubiquinone) 1 alpha subcomplex subunit 9 [K03953]
NDUFA10 (127562579): NADH dehydrogenase (ubiquinone) 1 alpha subcomplex subunit 10 [K03954]
NDUFAB1 (127542072): NADH dehydrogenase (ubiquinone) 1 alpha/beta subcomplex 1, acyl-carrier protein [K03955]
NDUFA11 (127544893): NADH dehydrogenase (ubiquinone) 1 alpha subcomplex subunit 11 [K03956]
NDUFB1 (127549377): NADH dehydrogenase (ubiquinone) 1 beta subcomplex subunit 1 [K03957]
NDUFB2 (127539364): NADH dehydrogenase (ubiquinone) 1 beta subcomplex subunit 2 [K03958]
NDUFB3 (127553233): NADH dehydrogenase (ubiquinone) 1 beta subcomplex subunit 3 [K03959]
NDUFB4 (127554119): NADH dehydrogenase (ubiquinone) 1 beta subcomplex subunit 4 [K03960]
NDUFB5 (127552899): NADH dehydrogenase (ubiquinone) 1 beta subcomplex subunit 5 [K03961]
NDUFB6 (127545993): NADH dehydrogenase (ubiquinone) 1 beta subcomplex subunit 6 [K03962]
NDUFB7 (127544854): NADH dehydrogenase (ubiquinone) 1 beta subcomplex subunit 7 [K03963]
NDUFB8 (127551475): NADH dehydrogenase (ubiquinone) 1 beta subcomplex subunit 8 [K03964]
NDUFB9 (127544438): NADH dehydrogenase (ubiquinone) 1 beta subcomplex subunit 9 [K03965]
NDUFB10 (127543410): NADH dehydrogenase (ubiquinone) 1 beta subcomplex subunit 10 [K03966]
NDUFC1 (127539960): NADH dehydrogenase (ubiquinone) 1 subunit C1 [K03967]
NDUFC2 (127555123): NADH dehydrogenase (ubiquinone) 1 subunit C2 [K03968]
PPP3CA (127540919): protein phosphatase 3 catalytic subunit alpha isoform X1 [K04348; EC 3.1.3.16]
PPP3CC (127548327): serine/threonine-protein phosphatase 2B catalytic subunit gamma isoform isoform X1 [K04348; EC 3.1.3.16]
PPP3CB (127551919): serine/threonine-protein phosphatase 2B catalytic subunit beta isoform isoform X1 [K04348; EC 3.1.3.16]
ATF4 (127538329): LOW QUALITY PROTEIN: cyclic AMP-dependent transcription factor ATF-4 [K04374]
RAC1 (127564510): ras-related C3 botulinum toxin substrate 1 [K04392]
CASP9 (127555841): caspase-9 [K04399; EC 3.4.22.62]
MAP3K5 (127562250): mitogen-activated protein kinase kinase kinase 5 [K04426; EC 2.7.11.25]
MAP2K3 (127563289): dual specificity mitogen-activated protein kinase kinase 3 isoform X1 [K04432; EC 2.7.12.2]
MAP2K6 (127560548): dual specificity mitogen-activated protein kinase kinase 6 [K04433; EC 2.7.12.2]
MAPK11 (127538834): mitogen-activated protein kinase 11 [K04441; EC 2.7.11.24]
MAPK12 (127538838): mitogen-activated protein kinase 12 [K04441; EC 2.7.11.24]
MAPK13 (127561225): mitogen-activated protein kinase 13 [K04441; EC 2.7.11.24]
MAPK14 (127561226): mitogen-activated protein kinase 14 isoform X1 [K04441; EC 2.7.11.24]
TP53 (127560870): cellular tumor antigen p53 isoform X1 [K04451]
DDIT3 (127538074): DNA damage-inducible transcript 3 protein [K04452]
UBQLN1 (127541198): ubiquilin-1 isoform X1 [K04523]
UBQLN3 (127555340): ubiquilin-3 [K04523]
UBQLN4 (127559794): ubiquilin-4 [K04523]
PRKN (127562395): E3 ubiquitin-protein ligase parkin [K04556; EC 2.3.2.31]
SOD1 (127553844): superoxide dismutase [Cu-Zn] [K04565; EC 1.15.1.1]
CCS (127540319): copper chaperone for superoxide dismutase [K04569]
BCL2L1 (127550456): bcl-2-like protein 1 isoform X1 [K04570]
NEFL (127547338): neurofilament light polypeptide [K04572]
NEFM (127547339): neurofilament medium polypeptide [K04573]
NEFH (127545652): LOW QUALITY PROTEIN: neurofilament heavy polypeptide [K04574]
ALS2 (127553222): amyotrophic lateral sclerosis 2 protein [K04575]
DCTN1 (127541110): dynactin subunit 1 isoform X1 [K04648]
BID (127538163): BH3-interacting domain death agonist isoform X1 [K04726]
127554934: caspase-12-like isoform X1 [K04741; EC 3.4.22.-]
ITPR3 (127561144): inositol 1,4,5-trisphosphate receptor type 3 isoform X1 [K04960]
127557028: receptor tyrosine-protein kinase erbB-4 [K05085; EC 2.7.10.1]
TNFRSF1B (127555856): tumor necrosis factor receptor superfamily member 1B isoform X1 [K05141]
GRIA1 (127550117): glutamate receptor 1 [K05197]
GRIA2 (127541782): glutamate receptor 2 [K05198]
GRIN1 (127549073): glutamate receptor ionotropic, NMDA 1 [K05208]
GRIN2A (127539347): glutamate receptor ionotropic, NMDA 2A [K05209]
127538667: glutamate receptor ionotropic, NMDA 2B [K05210]
GRIN2C (127560499): glutamate receptor ionotropic, NMDA 2C [K05211]
GRIN2D (127556524): glutamate receptor ionotropic, NMDA 2D [K05212]
TBK1 (127539419): serine/threonine-protein kinase TBK1 [K05410; EC 2.7.11.10]
NRG1 (127540693): neuregulin 1 [K05455]
NRG2 (127549987): neuregulin 2 [K05456]
NRG3 (127551843): neuregulin 3 [K05457]
NRG4 (127552059): neuregulin 4 [K05458]
SLC1A2 (127541775): solute carrier family 1 (glial high affinity glutamate transporter), member 2 [K05613]
PINK1 (127555757): serine/threonine-protein kinase PINK1, mitochondrial [K05688; EC 2.7.11.1]
127540814: actin-3 isoform X1 [K05692]
127542395: actin, cytoplasmic 1-like [K05692]
127547611: actin, cytoskeletal 4-like [K05692]
127551984: actin, cytoplasmic type 5 [K05692]
ACTG1 (127560651): actin, cytoplasmic 2 [K05692]
ACTB (127563434): actin, cytoplasmic 1 isoform X1 [K05692]
PFN4 (127547267): profilin-4 [K05759]
PFN3 (127550287): profilin-3 [K05759]
PFN2 (127552952): profilin-2 isoform X1 [K05759]
PFN1 (127560946): profilin-1 [K05759]
127541140: LOW QUALITY PROTEIN: voltage-dependent anion-selective channel protein 1-like [K05862]
VDAC1 (127549828): voltage-dependent anion-selective channel protein 1 [K05862]
PPP3R1 (127548157): calcineurin subunit B type 1 isoform X1 [K06268]
ADRM1 (127548993): 26S proteasome regulatory subunit N13 [K06691]
PSMD9 (127545434): 26S proteasome regulatory subunit N4 [K06693]
MTOR (127555875): serine/threonine-protein kinase mTOR [K07203; EC 2.7.11.1]
127538419: tubulin alpha-8 chain-like [K07374]
127538906: tubulin alpha-1A chain [K07374]
127538907: tubulin alpha-1B chain isoform X1 [K07374]
127545775: tubulin alpha-3 chain [K07374]
127545800: tubulin alpha-3 chain [K07374]
127553080: tubulin alpha-1D chain isoform X1 [K07374]
TUBA4A (127553081): tubulin alpha-4A chain [K07374]
127562711: tubulin alpha-8 chain [K07374]
TUBA1C (127564084): tubulin alpha-1C chain [K07374]
127564152: tubulin alpha-8 chain [K07374]
TUBB6 (127544037): tubulin beta-6 chain [K07375]
127544229: tubulin beta-2A chain [K07375]
127544230: tubulin beta-2B chain [K07375]
TUBB4A (127544867): tubulin beta-4A chain [K07375]
TUBB3 (127547758): tubulin beta-3 chain [K07375]
TUBB1 (127548969): tubulin beta-1 chain [K07375]
TUBB4B (127549090): tubulin beta-4B chain [K07375]
TUBB (127561045): tubulin beta chain isoform X1 [K07375]
PRPH (127564800): peripherin isoform X1 [K07607]
RAB1A (127548144): ras-related protein Rab-1A [K07874]
RAB5A (127539208): ras-related protein Rab-5A [K07887]
RAB8A (127545044): ras-related protein Rab-8A [K07901]
RAB39B (127542953): ras-related protein Rab-39B [K07925]
127555595: ras-related protein Rab-39B-like [K07925]
ULK2 (127558792): serine/threonine-protein kinase ULK2 [K08269; EC 2.7.11.1]
ATG13 (127539800): autophagy-related protein 13 isoform X1 [K08331]
PIK3R4 (127538897): phosphoinositide 3-kinase regulatory subunit 4 isoform X1 [K08333; EC 2.7.11.1]
BECN1 (127560094): beclin-1 [K08334]
127538855: cytochrome c-like [K08738]
127554527: cytochrome c 2-like [K08738]
127564362: cytochrome c, somatic [K08738]
ERN1 (127560415): serine/threonine-protein kinase/endoribonuclease IRE1 [K08852; EC 2.7.11.1, 3.1.26.-]
EIF2AK3 (127547478): eukaryotic translation initiation factor 2-alpha kinase 3 [K08860; EC 2.7.11.1]
XBP1 (127545638): LOW QUALITY PROTEIN: X-box-binding protein 1 [K09027]
ATF6 (127562993): cyclic AMP-dependent transcription factor ATF-6 alpha isoform X1 [K09054]
TPR (127562793): nucleoprotein TPR [K09291]
HSPA5 (127550576): endoplasmic reticulum chaperone BiP [K09490; EC 5.6.1.10]
KIF5A (127538343): kinesin heavy chain isoform X1 [K10396; EC 5.6.1.3]
KIF5C (127554389): kinesin heavy chain [K10396; EC 5.6.1.3]
KIF5B (127563991): kinesin-1 heavy chain [K10396; EC 5.6.1.3]
KLC2 (127539708): kinesin light chain 2 [K10407]
KLC1 (127549873): kinesin light chain 1 isoform X1 [K10407]
KLC3 (127556322): kinesin light chain 3 isoform X1 [K10407]
KLC4 (127561764): kinesin light chain 4 [K10407]
DNAH5 (127546146): dynein axonemal heavy chain 5 [K10408]
DNAH6 (127547425): dynein axonemal heavy chain 6 [K10408]
DNAH10 (127548478): dynein axonemal heavy chain 10 [K10408]
DNAH12 (127550497): LOW QUALITY PROTEIN: dynein axonemal heavy chain 12 [K10408]
DNAH1 (127554081): dynein axonemal heavy chain 1 [K10408]
DNAH7 (127554450): dynein axonemal heavy chain 7 [K10408]
DNAH17 (127560691): dynein axonemal heavy chain 17 [K10408]
DNAH9 (127560726): dynein axonemal heavy chain 9 [K10408]
DNAH2 (127560865): dynein axonemal heavy chain 2 [K10408]
DNAH14 (127561272): dynein axonemal heavy chain 14 [K10408]
DNAH8 (127561695): dynein axonemal heavy chain 8 [K10408]
DNAH11 (127564695): dynein axonemal heavy chain 11 [K10408]
DNAH3 (127564723): dynein axonemal heavy chain 3 [K10408]
DNAI1 (127540912): dynein axonemal intermediate chain 1 [K10409]
DNALI1 (127555436): axonemal dynein light intermediate polypeptide 1 [K10410]
DNAL1 (127549519): dynein axonemal light chain 1 isoform X1 [K10411]
DNAL4 (127538298): dynein axonemal light chain 4 [K10412]
DCTN2 (127538073): dynactin subunit 2 [K10424]
DCTN3 (127540883): dynactin subunit 3 isoform X1 [K10425]
DCTN4 (127550090): dynactin subunit 4 isoform X1 [K10426]
DCTN5 (127540118): dynactin subunit 5 isoform X1 [K10427]
DCTN6 (127540009): dynactin subunit 6 [K10428]
MAP1LC3B (127547815): microtubule-associated proteins 1A/1B light chain 3B [K10435]
MAP1LC3A (127550340): microtubule-associated proteins 1A/1B light chain 3A [K10435]
MAP1LC3C (127559598): microtubule-associated proteins 1A/1B light chain 3C [K10435]
SETX (127550907): ATP-dependent RNA/DNA helicase, senataxin [K10706; EC 5.6.2.5, 5.6.2.3]
VAPB (127548960): vesicle-associated membrane protein-associated protein B/C [K10707]
SEM1 (127564161): 26S proteasome complex subunit SEM1 [K10881]
DNAI2 (127560509): dynein axonemal intermediate chain 2 [K11143]
NDUFB11 (127554214): NADH dehydrogenase (ubiquinone) 1 beta subcomplex subunit 11 [K11351]
NDUFA12 (127564342): NADH dehydrogenase (ubiquinone) 1 alpha subcomplex subunit 12 [K11352]
NDUFA13 (127545002): NADH dehydrogenase (ubiquinone) 1 alpha subcomplex subunit 13 [K11353]
HDAC6 (127542451): histone deacetylase 6 [K11407; EC 3.5.1.98]
127553514: E3 SUMO-protein ligase RanBP2 [K12172; EC 2.3.2.-]
CHMP2B (127553565): charged multivesicular body protein 2b [K12192]
TANK (127554619): TRAF family member-associated NF-kappa-B activator isoform X1 [K12650]
HNRNPA1 (127538084): heterogeneous nuclear ribonucleoprotein A1 isoform X1 [K12741]
127547476: THO complex subunit 4-like [K12881]
NCBP1 (127560792): nuclear cap-binding protein subunit 1 [K12882]
SRSF3 (127561468): serine/arginine-rich splicing factor 3 [K12892]
SRSF7 (127548004): serine/arginine-rich splicing factor 7 isoform X1 [K12896]
FUS (127562697): RNA-binding protein FUS [K13098]
HNRNPA2B1 (127539333): heterogeneous nuclear ribonucleoprotein A2/B1 [K13158]
MATR3 (127549972): matrin 3 [K13213]
NOS1 (127545521): nitric-oxide synthase, brain [K13240; EC 1.14.13.39]
NOS2 (127558946): nitric-oxide synthase, inducible [K13241; EC 1.14.13.39]
VCP (127540683): transitional endoplasmic reticulum ATPase [K13525]
SEC13 (127551924): protein SEC13 homolog [K14004]
NXF1 (127541050): nuclear RNA export factor 1 isoform X1 [K14284]
127543153: nuclear RNA export factor 1-like [K14284]
NXT2 (127542544): NTF2-related export protein 2 [K14285]
127542896: NTF2-related export protein 2 [K14285]
127542903: NTF2-related export protein 2-like isoform X1 [K14285]
NUP50 (127538992): nuclear pore complex protein Nup50 [K14295]
NUP153 (127544138): nuclear pore complex protein Nup153 [K14296]
NUP98 (127555268): nuclear pore complex protein Nup98-Nup96 [K14297]
RAE1 (127548950): mRNA export factor [K14298]
SEH1L (127544048): nucleoporin SEH1 isoform X1 [K14299]
NUP133 (127559672): nuclear pore complex protein Nup133 [K14300]
NUP107 (127538678): nuclear pore complex protein Nup107 [K14301]
NUP37 (127537812): nuclear pore complex protein Nup37 [K14302]
NUP160 (127539620): nuclear pore complex protein Nup160 [K14303]
NUP85 (127560479): nuclear pore complex protein Nup85 [K14304]
NUP43 (127562320): nuclear pore complex protein Nup43 [K14305]
NUP62CL (127542332): nuclear pore complex protein Nup62 [K14306]
NUP58 (127554740): nucleoporin p58/p45 [K14307]
NUP54 (127539936): nuclear pore complex protein Nup54 [K14308]
NUP93 (127550738): nuclear pore complex protein Nup93 [K14309]
NUP205 (127539248): nuclear pore complex protein Nup205 [K14310]
NUP188 (127550872): nuclear pore complex protein Nup188 [K14311]
NUP155 (127556698): nuclear pore complex protein Nup155 [K14312]
NUP35 (127554496): nuclear pore complex protein Nup53 [K14313]
NUP210 (127553213): LOW QUALITY PROTEIN: nuclear pore membrane glycoprotein 210 [K14314]
NDC1 (127563294): nucleoporin NDC1 [K14315]
POM121C (127558666): nuclear pore complex protein Nup121 [K14316]
NUP214 (127550909): nuclear pore complex protein Nup214 [K14317]
NUP88 (127558243): nuclear pore complex protein Nup88 [K14318]
SQSTM1 (127550315): sequestosome-1 isoform X1 [K14381]
ACTR1B (127548818): beta-centractin [K16575]
ACTR1A (127551525): alpha-centractin [K16575]
ACTR10 (127549569): actin-related protein 10 [K16576]
ANG (127549135): angiogenin [K16631; EC 3.1.27.-]
RB1CC1 (127543874): RB1-inducible coiled-coil protein 1 isoform X1 [K17589]
ATG14 (127549556): beclin 1-associated autophagy-related key regulator [K17889]
ATG2A (127541703): LOW QUALITY PROTEIN: autophagy-related protein 2 homolog A [K17906]
ATG2B (127549933): autophagy-related protein 2 homolog B [K17906]
WIPI1 (127560564): WD repeat domain phosphoinositide-interacting protein 1 [K17908]
WIPI2 (127563526): WD repeat domain phosphoinositide-interacting protein 2 [K17908]
AMBRA1 (127539798): activating molecule in BECN1-regulated autophagy protein 1 isoform X1 [K17985]
GLE1 (127550856): nucleoporin GLE1 [K18723]
SPG11 (127549322): spatacsin [K19026]
ATG101 (127564072): autophagy-related protein 101 isoform X1 [K19730]
OPTN (127537979): optineurin isoform X1 [K19946]
SIGMAR1 (127540854): sigma non-opioid intracellular receptor [K20719]
MCU (127551934): calcium uniporter protein, mitochondrial [K20858]
NRBF2 (127552124): nuclear receptor-binding factor 2 [K21246]
127557702: LOW QUALITY PROTEIN: nuclear receptor-binding factor 2-like [K21246]
ULK1 (127545363): serine/threonine-protein kinase ULK1 isoform X1 [K21357; EC 2.7.11.1]
CHCHD10 (127545902): coiled-coil-helix-coiled-coil-helix domain-containing protein 10 [K22759]
FIG4 (127562082): phosphatidylinositol 3,5-bisphosphate 5-phosphatase [K22913; EC 3.1.3.-]
TARDBP (127555879): TAR DNA-binding protein 43 [K23600]
C9orf72 (127538039): guanine nucleotide exchange factor C9orf72 homolog isoform X1 [K23609]
WDR41 (127558629): WD repeat-containing protein 41 isoform X1 [K23610]
ATXN2 (127545474): ataxin-2 isoform X1 [K23625]
